One subsystem of Minicystis-rosea (paromita98/RECONSTRUCTION-OF-GENOME-SCALE-METABOLIC-MODEL), a genome-scale metabolic model of Minicystis rosea: 39 reactions and 7 genes.

reaction | equation | compartment | EC | gene rule | PMID
Butanoate:CoA ligase (AMP-forming) | ATP + CoA + Butyrate => H+ + AMP + PPi + Butyryl-CoA | cytosol | 6.2.1.3 | NZ_CP016211_1_3178765_3177107 or NZ_CP016211_1_8035428_8036978 | -
Palmitate:CoA ligase (AMP-forming) | ATP + CoA + Palmitate => H+ + AMP + PPi + Palmitoyl-CoA | cytosol | 6.2.1.3 | NZ_CP016211_1_3178765_3177107 or NZ_CP016211_1_8035428_8036978 | -
FACOAL140(ISO) | ATP + CoA + fa1 => AMP + PPi + fa1coa | cytosol | 6.2.1.3 | NZ_CP016211_1_3178765_3177107 or NZ_CP016211_1_8035428_8036978 | -
FACOAL150(anteiso) | ATP + CoA + fa4 => AMP + PPi + fa4coa | cytosol | 6.2.1.3 | NZ_CP016211_1_3178765_3177107 or NZ_CP016211_1_8035428_8036978 | -
FACOAL150(ISO) | ATP + CoA + fa3 => AMP + PPi + fa3coa | cytosol | 6.2.1.3 | NZ_CP016211_1_3178765_3177107 or NZ_CP016211_1_8035428_8036978 | -
FACOAL160(ISO) | ATP + CoA + fa6 => AMP + PPi + fa6coa | cytosol | 6.2.1.3 | NZ_CP016211_1_3178765_3177107 or NZ_CP016211_1_8035428_8036978 | -
FACOAL170(anteiso) | ATP + CoA + fa12 => AMP + PPi + fa12coa | cytosol | 6.2.1.3 | NZ_CP016211_1_3178765_3177107 or NZ_CP016211_1_8035428_8036978 | -
FACOAL170(ISO) | ATP + CoA + fa11 => AMP + PPi + fa11coa | cytosol | 6.2.1.3 | NZ_CP016211_1_3178765_3177107 or NZ_CP016211_1_8035428_8036978 | -
Dodecanoyl-[acyl-carrier-protein] hydrolase | H2O + Dodecanoyl-ACP => H+ + ACP + ddca | cytosol | 3.1.2.21 | NZ_CP016211_1_2309254_2307209 or NZ_CP016211_1_4736361_4734124 or NZ_CP016211_1_5119726_5121930 or NZ_CP016211_1_5125871_5124018 or NZ_CP016211_1_5372550_5370310 | -
acyl-coenzyme A ligase | ATP + CoA + ddca => H+ + AMP + PPi + Lauroyl-CoA | cytosol | 6.2.1.3 | NZ_CP016211_1_3178765_3177107 or NZ_CP016211_1_8035428_8036978 | -
fatty-acyl-ACP hydrolase | H2O + Decanoyl-ACP => H+ + ACP + Decanoate | cytosol | 3.1.2.14 | - | -
fatty-acid--CoA ligase (decanoate), peroxisomal | ATP + CoA + Decanoate => H+ + AMP + PPi + Decanoyl-CoA | cytosol | 6.2.1.3 | NZ_CP016211_1_3178765_3177107 or NZ_CP016211_1_8035428_8036978 | -
fatty-acyl-ACP hydrolase | H2O + Myristoyl-ACP => H+ + ACP + Myristic acid | cytosol | 3.1.2.14 | - | -
acyl-coenzyme A ligase | ATP + CoA + Myristic acid => H+ + AMP + PPi + Myristoyl-CoA | cytosol | 6.2.1.3 | NZ_CP016211_1_3178765_3177107 or NZ_CP016211_1_8035428_8036978 | -
fatty-acyl-ACP hydrolase | H2O + Octanoyl-ACP => H+ + ACP + octanoate | cytosol | 3.1.2.14 | - | -
octanoyl-CoA ligase | ATP + CoA + octanoate => H+ + AMP + PPi + Octanoyl-CoA | cytosol | 6.2.1.3 | NZ_CP016211_1_3178765_3177107 or NZ_CP016211_1_8035428_8036978 | -
fatty-acid-CoA ligase (decanoate transport via vectoral Co-A coupling) | ATP [cytosol] + CoA [cytosol] + H+ [extracellular space] + Decanoate [extracellular space] => 2 H+ [cytosol] + AMP [cytosol] + PPi [cytosol] + Decanoyl-CoA [cytosol] | several | 6.2.1.3 | NZ_CP016211_1_3178765_3177107 or NZ_CP016211_1_8035428_8036978 | -
fatty-acid-CoA ligase (dodecanoate transport via vectoral Co-A coupling) | ATP [cytosol] + CoA [cytosol] + H+ [extracellular space] + ddca [extracellular space] => 2 H+ [cytosol] + AMP [cytosol] + PPi [cytosol] + Lauroyl-CoA [cytosol] | several | 6.2.1.3 | NZ_CP016211_1_3178765_3177107 or NZ_CP016211_1_8035428_8036978 | -
fatty-acid-CoA ligase (tetradecanoate transport via vectoral Co-A coupling) | ATP [cytosol] + CoA [cytosol] + H+ [extracellular space] + Myristic acid [extracellular space] => 2 H+ [cytosol] + AMP [cytosol] + PPi [cytosol] + Myristoyl-CoA [cytosol] | several | 6.2.1.3 | NZ_CP016211_1_3178765_3177107 or NZ_CP016211_1_8035428_8036978 | -
fatty-acid-CoA ligase (tetradecenoate transport via vectoral Co-A coupling) | ATP [cytosol] + CoA [cytosol] + H+ [extracellular space] + tetradecenoate [extracellular space] => H+ [cytosol] + AMP [cytosol] + PPi [cytosol] + Tetradecenoyl-CoA [cytosol] | several | 6.2.1.3 | NZ_CP016211_1_3178765_3177107 or NZ_CP016211_1_8035428_8036978 | -
fatty-acid-CoA ligase (hexadecanoate transport via vectoral Co-A coupling) | ATP [cytosol] + CoA [cytosol] + H+ [extracellular space] + Palmitate [extracellular space] => 2 H+ [cytosol] + AMP [cytosol] + PPi [cytosol] + Palmitoyl-CoA [cytosol] | several | 6.2.1.3 | NZ_CP016211_1_3178765_3177107 or NZ_CP016211_1_8035428_8036978 | -
fatty-acid-CoA ligase (hexadecenoate transport via vectoral Co-A coupling) | ATP [cytosol] + CoA [cytosol] + H+ [extracellular space] + hexadecenoate [extracellular space] => H+ [cytosol] + AMP [cytosol] + PPi [cytosol] + Hexadecenoyl-CoA [cytosol] | several | 6.2.1.3 | NZ_CP016211_1_3178765_3177107 or NZ_CP016211_1_8035428_8036978 | -
fatty-acid-CoA ligase (octadecanoate transport via vectoral Co-A coupling) | ATP [cytosol] + CoA [cytosol] + H+ [extracellular space] + ocdca [extracellular space] => 2 H+ [cytosol] + AMP [cytosol] + PPi [cytosol] + strcoa [cytosol] | several | 6.2.1.3 | NZ_CP016211_1_3178765_3177107 or NZ_CP016211_1_8035428_8036978 | -
fatty-acid-CoA ligase (octadecenoate transport via vectoral Co-A coupling) | ATP [cytosol] + CoA [cytosol] + H+ [extracellular space] + octadecenoate [extracellular space] => H+ [cytosol] + AMP [cytosol] + PPi [cytosol] + Octadecenoyl-CoA [cytosol] | several | 6.2.1.3 | NZ_CP016211_1_3178765_3177107 or NZ_CP016211_1_8035428_8036978 | -
fatty-acid-CoA ligase (hexanoate transport via vectoral Co-A coupling) | ATP [cytosol] + CoA [cytosol] + H+ [extracellular space] + Hexanoate [extracellular space] => 2 H+ [cytosol] + AMP [cytosol] + PPi [cytosol] + Hexanoyl-CoA [cytosol] | several | 6.2.1.3 | NZ_CP016211_1_3178765_3177107 or NZ_CP016211_1_8035428_8036978 | -
fatty-acid-CoA ligase (octanoate transport via vectoral Co-A coupling) | ATP [cytosol] + CoA [cytosol] + H+ [extracellular space] + octanoate [extracellular space] => 2 H+ [cytosol] + AMP [cytosol] + PPi [cytosol] + Octanoyl-CoA [cytosol] | several | 6.2.1.3 | NZ_CP016211_1_3178765_3177107 or NZ_CP016211_1_8035428_8036978 | -
fatty-acid--CoA ligase (octadecynoate) | ATP + CoA + octadecynoate => AMP + PPi + Octadecynoyl-CoA | cytosol | 6.2.1.3 | NZ_CP016211_1_3178765_3177107 or NZ_CP016211_1_8035428_8036978 | -
fatty-acyl-ACP hydrolase | H2O + Octadecanoyl-ACP => H+ + ACP + ocdca | cytosol | 3.1.2.14 | - | -
acyl-coenzyme A ligase | ATP + CoA + ocdca => H+ + AMP + PPi + strcoa | cytosol | 6.2.1.3 | NZ_CP016211_1_3178765_3177107 or NZ_CP016211_1_8035428_8036978 | -
fatty-acid--CoA ligase (Iso-C16:1) | ATP + CoA + Fatty acid (Iso-C16:1) <=> H+ + AMP + PPi + Iso-C16:1 CoA | cytosol | 6.2.1.3 | NZ_CP016211_1_3178765_3177107 or NZ_CP016211_1_8035428_8036978 | -
fatty-acid--CoA ligase (anteiso-C17:1) | ATP + CoA + Fatty acid (Anteiso-C17:1) <=> H+ + AMP + PPi + Anteiso-C17:1 CoA | cytosol | 6.2.1.3 | NZ_CP016211_1_3178765_3177107 or NZ_CP016211_1_8035428_8036978 | -
fatty-acid--CoA ligase (Iso-C17:1) | ATP + CoA + Fatty acid (Iso-C17:1) <=> H+ + AMP + PPi + Iso-C17:1 CoA | cytosol | 6.2.1.3 | NZ_CP016211_1_3178765_3177107 or NZ_CP016211_1_8035428_8036978 | -
fatty-acid--CoA ligase (Iso-C14:0) | ATP + CoA + fa1 => AMP + PPi + Iso-C14:0 CoA | cytosol | 6.2.1.3 | NZ_CP016211_1_3178765_3177107 or NZ_CP016211_1_8035428_8036978 | -
fatty-acid--CoA ligase (anteiso-C15:0) | ATP + CoA + fa4 => AMP + PPi + Anteiso-C15:0 CoA | cytosol | 6.2.1.3 | NZ_CP016211_1_3178765_3177107 or NZ_CP016211_1_8035428_8036978 | -
fatty-acid--CoA ligase (Iso-C15:0) | ATP + CoA + fa3 => AMP + PPi + Iso-C15:0 CoA | cytosol | 6.2.1.3 | NZ_CP016211_1_3178765_3177107 or NZ_CP016211_1_8035428_8036978 | -
fatty-acid--CoA ligase (Iso-C16:0) | ATP + CoA + fa6 => AMP + PPi + Iso-C16:0 CoA | cytosol | 6.2.1.3 | NZ_CP016211_1_3178765_3177107 or NZ_CP016211_1_8035428_8036978 | -
fatty-acid--CoA ligase (Iso-C17:0) | ATP + CoA + fa11 => AMP + PPi + Iso-C17:0 CoA | cytosol | 6.2.1.3 | NZ_CP016211_1_3178765_3177107 or NZ_CP016211_1_8035428_8036978 | -
acyl coa transferase (c18:1(c9)) | ATP + CoA + Oleate => H+ + AMP + PPi + cis-octadec-9-enoyl-coa | cytosol | 6.2.1.3 | NZ_CP016211_1_3178765_3177107 or NZ_CP016211_1_8035428_8036978 | -
RXN-9548 | H2O + Stearoyl-[acyl-carrier protein] => H+ + ACP + ocdca | cytosol | 3.1.2.14 | - | -

Subsystem: oleate biosynthesis I (plants)